ATR signaling
Organism: Mus musculus. WikiPathways WP3875.
This pathway was inferred from Homo sapiens pathway WP3875.gpml (WP3875_r140852) with a 100.0% conversion rate.
Classified as: DNA damage response pathway; DNA replication pathway

This pathway is modeled after Figure 1 in the article " ATR signalling: more than meeting at the fork" (See Bibliography). This pathway details the ATR signaling which commences when there is a gap in the single strand DNA. It details the usage of several independent checkpoint proteins which then cause TOPBP1 dependent activation of the phosphorylation and kinase of a large number of substrates including CHK1 to commence regulation of cellular response to DNA damage and replication stress. 

Proteins on this pathway have targeted assays available via the CPTAC Assay Portal

Interactions (the order is not curated; it follows the arrows of the diagram):
1. DNA (Rpa2, Rpa3, Rpa1) -> DNA (Atr, Atrip (Gm53191), Rpa2, Rpa3, Rpa1) (promoted by (Atr, Atrip (Gm53191)))
2. DNA (Atr, Atrip (Gm53191), Rpa2, Rpa3, Rpa1) -> 9-1-1 complex; DNA (Atrip (Gm53191), Rad9b {P}, Rad1, Rad9a {P}, Hus1, Atr, Topbp1 {P}, Rpa2, Rpa3, Rpa1) (promoted by 9-1-1 complex (Hus1:Rad9b:Rad9a:Rad1 complex))
3. 9-1-1 complex; DNA (Atrip (Gm53191), Rad9b {P}, Rad1, Rad9a {P}, Hus1, Atr, Topbp1 {P}, Rpa2, Rpa3, Rpa1) -> Chek1 {P}
4. 9-1-1 complex; DNA (Atrip (Gm53191), Rad9b {P}, Rad1, Rad9a {P}, Hus1, Atr, Topbp1 {P}, Rpa2, Rpa3, Rpa1) -> Replisome stability
5. 9-1-1 complex; DNA (Atrip (Gm53191), Rad9b {P}, Rad1, Rad9a {P}, Hus1, Atr, Topbp1 {P}, Rpa2, Rpa3, Rpa1) -> Origin firing
6. Chek1 {P} -> Replisome stability
7. Chek1 {P} -> Origin firing
8. Chek1 {P} -> Cell arrest cycle

Genes and proteins (11): Gm53191, Rad9b, Rad1, Chek1, Rad9a, Hus1, Atr, Rpa2, Rpa3, Rpa1, Topbp1

Diagram labels: 1. ATR+ATRIP recruitment; 2. 9-1-1 & TOPBP1 recruitment and ATR activation; 3. Substrate phosphorylation
References:
- Nam EA et al. (2011) ATR signalling: more than meeting at the fork. Biochem J. PMID 21615334